Pentose phosphate pathway in Oreocharis arfaki

Class: Carbohydrate degradation. Proteins placed by automatic annotation (unreviewed entries).

Sub-pathway: D-ribose 5-phosphate from D-ribulose 5-phosphate (non-oxidative stage)
Step 1 of 1: ribose-5-phosphate isomerase (EC 5.3.1.6). Genes: Rpia (OREARF_R14404, A0A7K6JND2)
  aldehydo-D-ribose 5-phosphate = D-ribulose 5-phosphate [RHEA:14657]

Sub-pathway: D-glyceraldehyde 3-phosphate and beta-D-fructose 6-phosphate from D-ribose 5-phosphate and D-xylulose 5-phosphate (non-oxidative stage)
Step 2 of 3: transaldolase (EC 2.2.1.2). Genes: Taldo1 (OREARF_R08535, A0A7K6KGZ4)
  D-sedoheptulose 7-phosphate + D-glyceraldehyde 3-phosphate = D-erythrose 4-phosphate + beta-D-fructose 6-phosphate [RHEA:17053]

Sub-pathway: D-ribulose 5-phosphate from D-glucose 6-phosphate (oxidative stage)
Step 3 of 3: phosphogluconate dehydrogenase (NADP(+)-dependent, decarboxylating) (EC 1.1.1.44). Genes: Pgd (OREARF_R11830, A0A7K6KNP8)
  6-phospho-D-gluconate + NADP(+) = D-ribulose 5-phosphate + CO2 + NADPH [RHEA:10116]

Not placed at a step:
Other members. Genes: H6pd (OREARF_R12903, A0A7K6JPS5)
